Pathway: Sulfur metabolism - Asparagus officinalis (garden asparagus)
KEGG pathway aof00920
Organism: Asparagus officinalis (garden asparagus) (Eukaryotes > Plants > Monocots > Asparagus family)
Genes are placed on KEGG's reference pathway by orthology. The organism may not use every step.
Only part of this genome's gene assignments is listed here.
Class: Metabolism > Energy metabolism

Assimilatory sulfate reduction, plants, sulfate => H2S (module M00987, complete in this genome):
1. Sulfate <=> Adenylyl sulfate. ATP + Sulfate <=> Diphosphate + Adenylyl sulfate (R00529, EC 2.7.7.4). Catalysed by 3'-phosphoadenosine 5'-phosphosulfate synthase: 109819888, 109825106, 109835302.
2. Adenylyl sulfate => Sulfite. AMP + Sulfite + Glutathione disulfide <=> Adenylyl sulfate + 2 Glutathione (R05717, EC 1.8.4.9). Catalysed by adenylyl-sulfate reductase (glutathione): 109833481, 109849392.
3. Sulfite <=> Hydrogen sulfide. Hydrogen sulfide + 6 Oxidized ferredoxin + 3 H2O <=> Sulfite + 6 Reduced ferredoxin + 6 H+ (R00859, EC 1.8.7.1). Catalysed by sulfite reductase (ferredoxin): 109834440, 109851504.

Cysteine biosynthesis, serine => cysteine (module M00021, complete in this genome):
1. L-Serine => O-Acetyl-L-serine. L-Serine + Acetyl-CoA <=> O-Acetyl-L-serine + CoA (R00586, EC 2.3.1.30). Catalysed by serine O-acetyltransferase: 109825924, 109847118, 109848398.
2. O-Acetyl-L-serine + Hydrogen sulfide => L-Cysteine. O-Acetyl-L-serine + Hydrogen sulfide <=> L-Cysteine + Acetate (R00897, EC 2.5.1.47). Catalysed by cysteine synthase: 109820097, 109821328, 109830211, 109835787, 109836265, 109844333, 109844954, 109846428; L-3-cyanoalanine synthase/ cysteine synthase: 109837549.

Further reactions:
* Adenylyl sulfate => 3'-Phosphoadenylyl sulfate. ATP + Adenylyl sulfate <=> ADP + 3'-Phosphoadenylyl sulfate (R00509, EC 2.7.1.25). Catalysed by adenylylsulfate kinase: 109821040, 109827633; 3'-phosphoadenosine 5'-phosphosulfate synthase: 109819888, 109825106, 109835302.
* Sulfate <=> Adenylyl sulfate. ADP + Sulfate <=> Orthophosphate + Adenylyl sulfate (R00530, EC 2.7.7.5). Catalysed by sulfate adenylyltransferase (ADP) / adenylylsulfatase: 109839635.
* Adenylyl sulfate => Sulfate. Adenylyl sulfate + H2O <=> AMP + Sulfate (R00531, EC 3.6.2.1). Catalysed by sulfate adenylyltransferase (ADP) / adenylylsulfatase: 109839635.
* 3'-Phosphoadenylyl sulfate => Adenylyl sulfate. 3'-Phosphoadenylyl sulfate + H2O <=> Adenylyl sulfate + Orthophosphate (R00508, EC 3.1.3.7). Catalysed by 3'(2'), 5'-bisphosphate nucleotidase: 109820477, 109850347; 3'(2'), 5'-bisphosphate nucleotidase / inositol polyphosphate 1-phosphatase: 109824316.
* Sulfite => Sulfate. Sulfite + Oxygen + H2O <=> Sulfate + Hydrogen peroxide (R00533, EC 1.8.3.1). Catalysed by sulfite oxidase: 109837291.
* S-Sulfanylglutathione => Sulfite. S-Sulfanylglutathione + Oxygen + H2O <=> Glutathione + Sulfite (R08678, EC 1.13.11.18). Catalysed by sulfur dioxygenase: 109832788, 109840794.
* Methanethiol => Hydrogen sulfide. Methanethiol + Oxygen + H2O <=> Hydrogen sulfide + Formaldehyde + Hydrogen peroxide (R01851, EC 1.8.3.4). Catalysed by methanethiol oxidase: 109824947, 109837669.
* Thiosulfate => Sulfite. Thiosulfate + Cyanide ion <=> Sulfite + Thiocyanate (R01931, EC 2.8.1.1). Catalysed by thiosulfate/3-mercaptopyruvate sulfurtransferase: 109833087.

Modules complete in this genome:
* Cysteine biosynthesis, serine => cysteine (M00021)
* Assimilatory sulfate reduction, plants, sulfate => H2S (M00987)
